Thiamine diphosphate biosynthesis in Chitinophaga silvatica

Class: Cofactor biosynthesis. Proteins placed by automatic annotation (unreviewed entries).

Sub-pathway: thiamine phosphate from 4-amino-2-methyl-5-diphosphomethylpyrimidine and 4-methyl-5-(2-phosphoethyl)-thiazole
Step 1 of 1: thiamine phosphate synthase (EC 2.5.1.3). Genes: thiE (DVR12_10880, A0A3E1YBY1)
  4-methyl-5-(2-phosphooxyethyl)-thiazole + 4-amino-2-methyl-5-(diphosphooxymethyl)pyrimidine + H(+) = thiamine phosphate + diphosphate [RHEA:22328]
  2-[(2R,5Z)-2-carboxy-4-methylthiazol-5(2H)-ylidene]ethyl phosphate + 4-amino-2-methyl-5-(diphosphooxymethyl)pyrimidine + 2 H(+) = thiamine phosphate + CO2 + diphosphate [RHEA:47844]
  2-(2-carboxy-4-methylthiazol-5-yl)ethyl phosphate + 4-amino-2-methyl-5-(diphosphooxymethyl)pyrimidine + 2 H(+) = thiamine phosphate + CO2 + diphosphate [RHEA:47848]

Sub-pathway: thiamine diphosphate from thiamine phosphate
Step 1 of 1: thiamine-phosphate kinase (EC 2.7.4.16). Genes: thiL (DVR12_08970, A0A3E1YDB7)
  thiamine phosphate + ATP = thiamine diphosphate + ADP [RHEA:15913]

Not placed at a step:
Member: phosphomethylpyrimidine synthase (EC 4.1.99.17). Genes: thiC (DVR12_10895, A0A3E1YBS9)
  5-amino-1-(5-phospho-beta-D-ribosyl)imidazole + S-adenosyl-L-methionine = 4-amino-2-methyl-5-(phosphooxymethyl)pyrimidine + CO + 5'-deoxyadenosine + formate + L-methionine + 3 H(+) [RHEA:24840]
Member: thiazole synthase (EC 2.8.1.10). Genes: thiG (DVR12_10875, A0A3E1YBV1)
  [ThiS sulfur-carrier protein]-C-terminal-Gly-aminoethanethioate + 2-iminoacetate + 1-deoxy-D-xylulose 5-phosphate = [ThiS sulfur-carrier protein]-C-terminal Gly-Gly + 2-[(2R,5Z)-2-carboxy-4-methylthiazol-5(2H)-ylidene]ethyl phosphate + 2 H2O + H(+) [RHEA:26297]
